A KEGG organism pathway
Organism: Paenibacillus polygoni (Prokaryotes > Bacteria > Bacilli > Paenibacillus)
Projected from a reference pathway through KEGG orthologs, so not all of it need apply to this organism.

[Reaction sequence 1]
1) 5-Phospho-alpha-D-ribose 1-diphosphate + L-Glutamine => 5-Phosphoribosylamine. 5-Phosphoribosylamine + Diphosphate + L-Glutamate <=> L-Glutamine + 5-Phospho-alpha-D-ribose 1-diphosphate + H2O (R01072, EC 2.4.2.14). Catalysed by amidophosphoribosyltransferase: purF (QPK24_03150).
2) 5-Phosphoribosylamine => 5'-Phosphoribosylglycinamide. ATP + 5-Phosphoribosylamine + Glycine <=> ADP + Orthophosphate + 5'-Phosphoribosylglycinamide (R04144, EC 6.3.4.13). Catalysed by phosphoribosylamine---glycine ligase: purD (QPK24_03170).
3) 5'-Phosphoribosylglycinamide => 5'-Phosphoribosyl-N-formylglycinamide. 10-Formyltetrahydrofolate + 5'-Phosphoribosylglycinamide <=> Tetrahydrofolate + 5'-Phosphoribosyl-N-formylglycinamide (R04325, EC 2.1.2.2). Catalysed by phosphoribosylglycinamide formyltransferase 1: purN (QPK24_03160). Alternatively: Formate + ATP + 5'-Phosphoribosylglycinamide <=> ADP + Orthophosphate + 5'-Phosphoribosyl-N-formylglycinamide (R06974, EC 6.3.1.21). Catalysed by phosphoribosylglycinamide formyltransferase 2: purT (QPK24_15905).
4) 5'-Phosphoribosyl-N-formylglycinamide => 2-(Formamido)-N1-(5'-phosphoribosyl)acetamidine. ATP + 5'-Phosphoribosyl-N-formylglycinamide + L-Glutamine + H2O <=> ADP + Orthophosphate + 2-(Formamido)-N1-(5'-phosphoribosyl)acetamidine + L-Glutamate (R04463, EC 6.3.5.3). Catalysed by phosphoribosylformylglycinamidine synthase subunit PurS: purS (QPK24_03135); phosphoribosylformylglycinamidine synthase subunit PurQ / glutaminase: purQ (QPK24_03140); phosphoribosylformylglycinamidine synthase subunit PurL: purL (QPK24_03145).
5) 2-(Formamido)-N1-(5'-phosphoribosyl)acetamidine => Aminoimidazole ribotide. ATP + 2-(Formamido)-N1-(5'-phosphoribosyl)acetamidine <=> ADP + Orthophosphate + Aminoimidazole ribotide (R04208, EC 6.3.3.1). Catalysed by phosphoribosylformylglycinamidine cyclo-ligase: purM (QPK24_03155).
6) Aminoimidazole ribotide => 5-Carboxyamino-1-(5-phospho-D-ribosyl)imidazole. ATP + Aminoimidazole ribotide + HCO3- <=> ADP + Orthophosphate + 5-Carboxyamino-1-(5-phospho-D-ribosyl)imidazole (R07404, EC 6.3.4.18). Catalysed by 5-(carboxyamino)imidazole ribonucleotide synthase: purK (QPK24_03120).
7) 5-Carboxyamino-1-(5-phospho-D-ribosyl)imidazole <=> 1-(5-Phospho-D-ribosyl)-5-amino-4-imidazolecarboxylate (R07405, EC 5.4.99.18). Catalysed by 5-(carboxyamino)imidazole ribonucleotide mutase: purE (QPK24_03115).
8) 1-(5-Phospho-D-ribosyl)-5-amino-4-imidazolecarboxylate <=> 1-(5'-Phosphoribosyl)-5-amino-4-(N-succinocarboxamide)-imidazole. ATP + 1-(5-Phospho-D-ribosyl)-5-amino-4-imidazolecarboxylate + L-Aspartate <=> ADP + Orthophosphate + 1-(5'-Phosphoribosyl)-5-amino-4-(N-succinocarboxamide)-imidazole (R04591, EC 6.3.2.6). Catalysed by phosphoribosylaminoimidazole-succinocarboxamide synthase: QPK24_03130.
9) 1-(5'-Phosphoribosyl)-5-amino-4-(N-succinocarboxamide)-imidazole <=> 1-(5'-Phosphoribosyl)-5-amino-4-imidazolecarboxamide. 1-(5'-Phosphoribosyl)-5-amino-4-(N-succinocarboxamide)-imidazole <=> Fumarate + 1-(5'-Phosphoribosyl)-5-amino-4-imidazolecarboxamide (R04559, EC 4.3.2.2). Catalysed by adenylosuccinate lyase: purB (QPK24_03125).
10) 1-(5'-Phosphoribosyl)-5-amino-4-imidazolecarboxamide => 1-(5'-Phosphoribosyl)-5-formamido-4-imidazolecarboxamide. 10-Formyltetrahydrofolate + 1-(5'-Phosphoribosyl)-5-amino-4-imidazolecarboxamide <=> Tetrahydrofolate + 1-(5'-Phosphoribosyl)-5-formamido-4-imidazolecarboxamide (R04560, EC 2.1.2.3). Catalysed by phosphoribosylaminoimidazolecarboxamide formyltransferase / IMP cyclohydrolase: purH (QPK24_03165).
11) 1-(5'-Phosphoribosyl)-5-formamido-4-imidazolecarboxamide <=> IMP. IMP + H2O <=> 1-(5'-Phosphoribosyl)-5-formamido-4-imidazolecarboxamide (R01127, EC 3.5.4.10). Catalysed by phosphoribosylaminoimidazolecarboxamide formyltransferase / IMP cyclohydrolase: purH.

[Reaction sequence 2 (genes listed for only part of it)]
1) AMP => IMP. Reaction R00181. No gene is listed for this step.
2) IMP => Inosine. IMP + H2O <=> Inosine + Orthophosphate (R01126, EC 3.1.3.5). Catalysed by 5'-nucleotidase / UDP-sugar diphosphatase: QPK24_05015.
3) From the substrate of step 1: AMP => Adenosine. AMP + H2O <=> Adenosine + Orthophosphate (R00183, EC 3.1.3.5). Catalysed by 5'-nucleotidase / UDP-sugar diphosphatase: QPK24_05015.
4) Adenosine => Inosine. Adenosine + H2O <=> Inosine + Ammonia (R01560, EC 3.5.4.4). Catalysed by purine-nucleoside/S-methyl-5'-thioadenosine phosphorylase / adenosine deaminase: pgeF (QPK24_17790).
5) Inosine <=> Hypoxanthine. Inosine + Orthophosphate <=> Hypoxanthine + alpha-D-Ribose 1-phosphate (R01863, EC 2.4.2.1). Catalysed by purine-nucleoside phosphorylase: QPK24_16565, QPK24_16570; purine-nucleoside phosphorylase: deoD (QPK24_03045); purine-nucleoside/S-methyl-5'-thioadenosine phosphorylase / adenosine deaminase: pgeF.
6) Hypoxanthine => Xanthine. Hypoxanthine + NAD+ + H2O <=> Xanthine + NADH + H+ (R01768, EC 1.17.1.4). Catalysed by xanthine dehydrogenase molybdenum-binding subunit: pucD (QPK24_15015); xanthine dehydrogenase FAD-binding subunit: QPK24_15020; xanthine dehydrogenase iron-sulfur-binding subunit: QPK24_15010.
7) Xanthine => Urate. Xanthine + NAD+ + H2O <=> Urate + NADH + H+ (R02103, EC 1.17.1.4). Catalysed by xanthine dehydrogenase molybdenum-binding subunit: pucD; xanthine dehydrogenase FAD-binding subunit: QPK24_15020; xanthine dehydrogenase iron-sulfur-binding subunit: QPK24_15010.

[Reaction sequence 3]
1) IMP => Xanthosine 5'-phosphate. IMP + NAD+ + H2O <=> Xanthosine 5'-phosphate + NADH + H+ (R01130, EC 1.1.1.205). Catalysed by IMP dehydrogenase: guaB (QPK24_00415).
2) Xanthosine 5'-phosphate => GMP. ATP + Xanthosine 5'-phosphate + Ammonia <=> AMP + Diphosphate + GMP (R01230, EC 6.3.5.2). Catalysed by GMP synthase (glutamine-hydrolysing): guaA (QPK24_02985). Alternatively: ATP + Xanthosine 5'-phosphate + L-Glutamine + H2O <=> AMP + Diphosphate + GMP + L-Glutamate (R01231, EC 6.3.5.2). Catalysed by GMP synthase (glutamine-hydrolysing): guaA.
3) GMP <=> GDP. ATP + GMP <=> ADP + GDP (R00332, EC 2.7.4.8). Catalysed by guanylate kinase: gmk (QPK24_17250).
4) GDP <=> GTP. ATP + GDP <=> ADP + GTP (R00330, EC 2.7.4.6). Catalysed by nucleoside-diphosphate kinase: ndk (QPK24_16255).

[Reaction sequence 4]
1) IMP => N6-(1,2-Dicarboxyethyl)-AMP. GTP + IMP + L-Aspartate <=> GDP + Orthophosphate + N6-(1,2-Dicarboxyethyl)-AMP (R01135, EC 6.3.4.4). Catalysed by adenylosuccinate synthase: QPK24_23335.
2) N6-(1,2-Dicarboxyethyl)-AMP => AMP. N6-(1,2-Dicarboxyethyl)-AMP <=> Fumarate + AMP (R01083, EC 4.3.2.2). Catalysed by adenylosuccinate lyase: purB.
3) AMP <=> ADP. ATP + AMP <=> 2 ADP (R00127, EC 2.7.4.3). Catalysed by adenylate kinase: QPK24_21060.
4) ADP <=> ATP. ATP + NDP <=> ADP + Nucleoside triphosphate (R00331, EC 2.7.4.6). Catalysed by nucleoside-diphosphate kinase: ndk.

[Reaction sequence 5]
1) ADP => dADP. dADP + Thioredoxin disulfide + H2O <=> Thioredoxin + ADP (R02017, EC 1.17.4.1). Catalysed by ribonucleoside-diphosphate reductase alpha chain: QPK24_02315; ribonucleoside-diphosphate reductase beta chain: QPK24_02310.
2) dADP <=> dATP. ATP + dADP <=> ADP + dATP (R01137, EC 2.7.4.6). Catalysed by nucleoside-diphosphate kinase: ndk.
3) New starting compound: GDP => dGDP. dGDP + Thioredoxin disulfide + H2O <=> GDP + Thioredoxin (R02019, EC 1.17.4.1). Catalysed by ribonucleoside-diphosphate reductase alpha chain: QPK24_02315; ribonucleoside-diphosphate reductase beta chain: QPK24_02310.
4) dGDP <=> dGTP. ATP + dGDP <=> ADP + dGTP (R01857, EC 2.7.4.6). Catalysed by nucleoside-diphosphate kinase: ndk.
5) New starting compound: CDP => dCDP. dCDP + Thioredoxin disulfide + H2O <=> Thioredoxin + CDP (R02024, EC 1.17.4.1). Catalysed by ribonucleoside-diphosphate reductase alpha chain: QPK24_02315; ribonucleoside-diphosphate reductase beta chain: QPK24_02310.
6) dCDP => dCTP. ATP + dCDP <=> ADP + dCTP (R02326, EC 2.7.4.6). Catalysed by nucleoside-diphosphate kinase: ndk.
7) New starting compound: UDP => dUDP. dUDP + Thioredoxin disulfide + H2O <=> Thioredoxin + UDP (R02018, EC 1.17.4.1). Catalysed by ribonucleoside-diphosphate reductase alpha chain: QPK24_02315; ribonucleoside-diphosphate reductase beta chain: QPK24_02310.
8) dUDP => dUTP. ATP + dUDP <=> ADP + dUTP (R02331, EC 2.7.4.6). Catalysed by nucleoside-diphosphate kinase: ndk.

[Reaction sequence 6]
1) GMP => Guanosine. GMP + H2O <=> Guanosine + Orthophosphate (R01227, EC 3.1.3.5). Catalysed by 5'-nucleotidase / UDP-sugar diphosphatase: QPK24_05015.
2) Guanosine <=> Guanine. Guanosine + Orthophosphate <=> Guanine + alpha-D-Ribose 1-phosphate (R02147, EC 2.4.2.1). Catalysed by purine-nucleoside phosphorylase: QPK24_16565, QPK24_16570; purine-nucleoside phosphorylase: deoD; purine-nucleoside/S-methyl-5'-thioadenosine phosphorylase / adenosine deaminase: pgeF.
3) Guanine => Xanthine. Guanine + H2O <=> Xanthine + Ammonia (R01676, EC 3.5.4.3). Catalysed by guanine deaminase: guaD (QPK24_03515).
4) Xanthine => Urate. Reaction R02103 (pucD, QPK24_15020, QPK24_15010), as in step 7 of reaction sequence 2.

[Reaction sequence 7 (genes listed for only part of it)]
1) Xanthine => Urate. Reaction R02103 (pucD, QPK24_15020, QPK24_15010), as in step 7 of reaction sequence 2.
2) Urate => 5-Hydroxyisourate. Urate + Oxygen + H2O <=> 5-Hydroxyisourate + Hydrogen peroxide (R02106, EC 1.7.3.3). Catalysed by urate oxidase / 2-oxo-4-hydroxy-4-carboxy-5-ureidoimidazoline decarboxylase: pucL (QPK24_15065).
3) 5-Hydroxyisourate => 5-Hydroxy-2-oxo-4-ureido-2,5-dihydro-1H-imidazole-5-carboxylate. 5-Hydroxyisourate + H2O <=> 5-Hydroxy-2-oxo-4-ureido-2,5-dihydro-1H-imidazole-5-carboxylate (R06601, EC 3.5.2.17). Catalysed by 5-hydroxyisourate hydrolase: uraH (QPK24_15060).
4) 5-Hydroxy-2-oxo-4-ureido-2,5-dihydro-1H-imidazole-5-carboxylate => (S)-Allantoin. 5-Hydroxy-2-oxo-4-ureido-2,5-dihydro-1H-imidazole-5-carboxylate <=> (S)-Allantoin + CO2 (R06604, EC 4.1.1.97). Catalysed by 2-oxo-4-hydroxy-4-carboxy-5-ureidoimidazoline decarboxylase: uraD (QPK24_15070); urate oxidase / 2-oxo-4-hydroxy-4-carboxy-5-ureidoimidazoline decarboxylase: pucL.
5) (S)-Allantoin <=> Allantoate. (S)-Allantoin + H2O <=> Allantoate (R02425, EC 3.5.2.5). Catalysed by allantoinase: allB (QPK24_15055).
6) Allantoate <=> Urea. Reaction R02422. No gene is listed for this step.

[Further reactions]
* D-Ribose 5-phosphate => 5-Phospho-alpha-D-ribose 1-diphosphate. ATP + D-Ribose 5-phosphate <=> AMP + 5-Phospho-alpha-D-ribose 1-diphosphate (R01049, EC 2.7.6.1). Catalysed by ribose-phosphate pyrophosphokinase: QPK24_00205, QPK24_00790.
* 1-(5'-Phosphoribosyl)-5-amino-4-imidazolecarboxamide <=> 5-Amino-4-imidazolecarboxyamide. 1-(5'-Phosphoribosyl)-5-amino-4-imidazolecarboxamide + Diphosphate <=> 5-Amino-4-imidazolecarboxyamide + 5-Phospho-alpha-D-ribose 1-diphosphate (R04378, EC 2.4.2.7). Catalysed by adenine phosphoribosyltransferase: QPK24_18935.
* Adenine => Hypoxanthine. Adenine + H2O <=> Hypoxanthine + Ammonia (R01244, EC 3.5.4.2). Catalysed by adenine deaminase: ade (QPK24_08470).
* Hypoxanthine => IMP. IMP + Diphosphate <=> Hypoxanthine + 5-Phospho-alpha-D-ribose 1-diphosphate (R01132, EC 2.4.2.8). Catalysed by hypoxanthine phosphoribosyltransferase: hpt (QPK24_00300).
* Adenine <=> Deoxyadenosine. Deoxyadenosine + Orthophosphate <=> Adenine + 2-Deoxy-D-ribose 1-phosphate (R02557, EC 2.4.2.1). Catalysed by purine-nucleoside phosphorylase: QPK24_16565, QPK24_16570; purine-nucleoside phosphorylase: deoD.
* Deoxyadenosine => dAMP. ATP + Deoxyadenosine <=> ADP + dAMP (R02089, EC 2.7.1.76). Catalysed by deoxyadenosine/deoxycytidine kinase: QPK24_03875.
* dAMP <=> dADP. ATP + dAMP <=> ADP + dADP (R01547, EC 2.7.4.3). Catalysed by adenylate kinase: QPK24_21060.
* dAMP <=> Deoxyadenosine. dAMP + H2O <=> Deoxyadenosine + Orthophosphate (R02088, EC 3.1.3.5). Catalysed by 5'-nucleotidase / UDP-sugar diphosphatase: QPK24_05015.
* Deoxyinosine <=> Hypoxanthine. Deoxyinosine + Orthophosphate <=> Hypoxanthine + 2-Deoxy-D-ribose 1-phosphate (R02748, EC 2.4.2.1). Catalysed by purine-nucleoside phosphorylase: QPK24_16565, QPK24_16570; purine-nucleoside phosphorylase: deoD.
* AMP <=> Adenine. AMP + Diphosphate <=> Adenine + 5-Phospho-alpha-D-ribose 1-diphosphate (R00190, EC 2.4.2.7). Catalysed by adenine phosphoribosyltransferase: QPK24_18935.
* Adenosine <=> Adenine. Adenosine + Orthophosphate <=> Adenine + alpha-D-Ribose 1-phosphate (R01561, EC 2.4.2.1). Catalysed by purine-nucleoside phosphorylase: QPK24_16565, QPK24_16570; purine-nucleoside phosphorylase: deoD; purine-nucleoside/S-methyl-5'-thioadenosine phosphorylase / adenosine deaminase: pgeF.
* Xanthine => Xanthosine 5'-phosphate. Xanthosine 5'-phosphate + Diphosphate <=> Xanthine + 5-Phospho-alpha-D-ribose 1-diphosphate (R02142, EC 2.4.2.22, 2.4.2.8). Catalysed by hypoxanthine phosphoribosyltransferase: hpt; xanthine phosphoribosyltransferase: QPK24_02455, QPK24_08315.
* Xanthosine 5'-phosphate => Xanthosine. Xanthosine 5'-phosphate + H2O <=> Xanthosine + Orthophosphate (R02719, EC 3.1.3.5). Catalysed by 5'-nucleotidase / UDP-sugar diphosphatase: QPK24_05015.
* Xanthosine <=> Xanthine. Xanthosine + Orthophosphate <=> Xanthine + alpha-D-Ribose 1-phosphate (R02297, EC 2.4.2.1). Catalysed by purine-nucleoside phosphorylase: QPK24_16565, QPK24_16570; purine-nucleoside phosphorylase: deoD.
* Allantoate => (S)-Ureidoglycine. Allantoate + H2O <=> (S)-Ureidoglycine + Ammonia + CO2 (R02423, EC 3.5.3.9). Catalysed by allantoate deiminase: QPK24_15050.
* Urea => HCO3- + Ammonia. Urea + 2 H2O <=> HCO3- + 2 Ammonia (R13420, EC 3.5.1.5). Catalysed by urease subunit alpha: ureC (QPK24_14870); urease subunit beta: QPK24_14875; urease subunit gamma: QPK24_14880.
* (S)-Ureidoglycine => Glycine + Oxalureate. (S)-Ureidoglycine + Glyoxylate <=> Glycine + Oxalureate (R10908, EC 2.6.1.112). Catalysed by (S)-ureidoglycine---glyoxylate transaminase: QPK24_15045.
* P1,P4-Bis(5'-adenosyl)tetraphosphate => ADP. P1,P4-Bis(5'-adenosyl)tetraphosphate + H2O <=> 2 ADP (R00125, EC 3.6.1.41). Catalysed by bis(5'-nucleosyl)-tetraphosphatase (symmetrical): yqeK (QPK24_18360).
* 3',5'-Cyclic AMP => AMP. 3',5'-Cyclic AMP + H2O <=> AMP (R00191, EC 3.1.4.53). Catalysed by 3',5'-cyclic-AMP phosphodiesterase: QPK24_04025.
* ATP => dATP. ATP + Formate <=> dATP + CO2 + H2O (R11634, EC 1.1.98.6). Catalysed by ribonucleoside-triphosphate reductase (formate): QPK24_14675.
* Guanine => GMP. GMP + Diphosphate <=> Guanine + 5-Phospho-alpha-D-ribose 1-diphosphate (R01229, EC 2.4.2.22, 2.4.2.8). Catalysed by hypoxanthine phosphoribosyltransferase: hpt; xanthine phosphoribosyltransferase: QPK24_02455, QPK24_08315.
* dGTP => dGMP. dGTP + H2O <=> dGMP + Diphosphate (R01855, EC 3.6.1.-). Catalysed by XTP/dITP diphosphohydrolase: QPK24_19355.
* dGMP <=> Deoxyguanosine. dGMP + H2O <=> Deoxyguanosine + Orthophosphate (R01968, EC 3.1.3.5). Catalysed by 5'-nucleotidase / UDP-sugar diphosphatase: QPK24_05015.
* Deoxyguanosine <=> dGMP. ATP + Deoxyguanosine <=> ADP + dGMP (R01967, EC 2.7.1.113). Catalysed by deoxyguanosine kinase: QPK24_03870.
* dGMP <=> dGDP. ATP + dGMP <=> ADP + dGDP (R02090, EC 2.7.4.8). Catalysed by guanylate kinase: gmk.
* N6-Succino-2-amino-2'-deoxyadenylate => dZMP. N6-Succino-2-amino-2'-deoxyadenylate <=> dZMP + Fumarate (R12851, EC 4.3.2.2). Catalysed by adenylosuccinate lyase: purB.
* dZMP => dZDP. dZMP + ATP <=> dZDP + ADP (R12852, EC 2.7.4.8). Catalysed by guanylate kinase: gmk.
* dZDP => dZTP. dZDP + ATP <=> dZTP + ADP (R12853, EC 2.7.4.6). Catalysed by nucleoside-diphosphate kinase: ndk.
* Deoxyguanosine <=> Guanine. Deoxyguanosine + Orthophosphate <=> Guanine + 2-Deoxy-D-ribose 1-phosphate (R01969, EC 2.4.2.1). Catalysed by purine-nucleoside phosphorylase: QPK24_16565, QPK24_16570; purine-nucleoside phosphorylase: deoD.
* dGTP => Deoxyguanosine. dGTP + H2O <=> Deoxyguanosine + Triphosphate (R01856, EC 3.1.5.1). Catalysed by dGTPase: dgt (QPK24_05025).
* GTP => Guanosine 3'-diphosphate 5'-triphosphate. ATP + GTP <=> AMP + Guanosine 3'-diphosphate 5'-triphosphate (R00429, EC 2.7.6.5). Catalysed by GTP diphosphokinase / guanosine-3',5'-bis(diphosphate) 3'-diphosphatase: QPK24_18925; GTP pyrophosphokinase: QPK24_08270, QPK24_10180.
* Guanosine 3'-diphosphate 5'-triphosphate <=> Guanosine 3',5'-bis(diphosphate). Guanosine 3'-diphosphate 5'-triphosphate + H2O <=> Guanosine 3',5'-bis(diphosphate) + Orthophosphate (R03409, EC 3.6.1.11, 3.6.1.40). Catalysed by exopolyphosphatase / guanosine-5'-triphosphate,3'-diphosphate pyrophosphatase: QPK24_19880.
* Guanosine 3',5'-bis(diphosphate) <=> GDP. Guanosine 3',5'-bis(diphosphate) + H2O <=> GDP + Diphosphate (R00336, EC 3.1.7.2). Catalysed by GTP diphosphokinase / guanosine-3',5'-bis(diphosphate) 3'-diphosphatase: QPK24_18925.
* GTP => dGTP. GTP + Formate <=> dGTP + CO2 + H2O (R11633, EC 1.1.98.6). Catalysed by ribonucleoside-triphosphate reductase (formate): QPK24_14675.
* IDP <=> ITP. ATP + IDP <=> ADP + ITP (R00722, EC 2.7.4.6). Catalysed by nucleoside-diphosphate kinase: ndk.
* ITP => IMP. ITP + H2O <=> IMP + Diphosphate (R00720, EC 3.6.1.66). Catalysed by XTP/dITP diphosphohydrolase: QPK24_19355.
* ADP-ribose => D-Ribose 5-phosphate. ADP-ribose + H2O <=> AMP + D-Ribose 5-phosphate (R01054, EC 3.6.1.13, 3.6.1.-). Catalysed by ADP-ribose diphosphatase: QPK24_16605.
* alpha-D-Ribose 1-phosphate <=> D-Ribose 5-phosphate (R01057, EC 5.4.2.2, 5.4.2.7). Catalysed by phosphoglucomutase: QPK24_21795; phosphopentomutase: deoB (QPK24_03055), deoB (QPK24_16575).
* XTP => Xanthosine 5'-phosphate. XTP + H2O <=> Xanthosine 5'-phosphate + Diphosphate (R02720, EC 3.6.1.66). Catalysed by XTP/dITP diphosphohydrolase: QPK24_19355.
* dIDP <=> dITP. ATP + dIDP <=> ADP + dITP (R03530, EC 2.7.4.6). Catalysed by nucleoside-diphosphate kinase: ndk.
* dITP => 2'-Deoxyinosine 5'-phosphate. dITP + H2O <=> 2'-Deoxyinosine 5'-phosphate + Diphosphate (R03531, EC 3.6.1.66). Catalysed by XTP/dITP diphosphohydrolase: QPK24_19355.
* 2',3'-Cyclic AMP => 3'-AMP. 2',3'-Cyclic AMP + H2O <=> 3'-AMP (R03537, EC 3.1.4.16). Catalysed by 2',3'-cyclic-nucleotide 2'-phosphodiesterase / 3'-nucleotidase: QPK24_01965, QPK24_11905; 2',3'-cyclic-nucleotide 2'-phosphodiesterase: QPK24_09310.
* 3'-AMP => Adenosine. 3'-AMP + H2O <=> Adenosine + Orthophosphate (R01562, EC 3.1.3.6). Catalysed by 2',3'-cyclic-nucleotide 2'-phosphodiesterase / 3'-nucleotidase: QPK24_01965, QPK24_11905.
* 2',3'-Cyclic GMP => Guanosine 3'-phosphate. 2',3'-Cyclic GMP + H2O <=> Guanosine 3'-phosphate (R05135, EC 3.1.4.16). Catalysed by 2',3'-cyclic-nucleotide 2'-phosphodiesterase / 3'-nucleotidase: QPK24_01965, QPK24_11905; 2',3'-cyclic-nucleotide 2'-phosphodiesterase: QPK24_09310.
* Guanosine 3'-phosphate => Guanosine. Guanosine 3'-phosphate + H2O <=> Guanosine + Orthophosphate (R02148, EC 3.1.3.6). Catalysed by 2',3'-cyclic-nucleotide 2'-phosphodiesterase / 3'-nucleotidase: QPK24_01965, QPK24_11905.
* Sulfate => Adenylyl sulfate. ATP + Sulfate <=> Diphosphate + Adenylyl sulfate (R00529, EC 2.7.7.4). Catalysed by sulfate adenylyltransferase: sat (QPK24_20995).

This pathway is Purine metabolism - Paenibacillus polygoni.
KEGG pathway ppog00230
Class: Metabolism > Nucleotide metabolism

[Modules complete in this genome]
* De novo purine biosynthesis, PRPP + glutamine => IMP (M00048)
* Adenine ribonucleotide biosynthesis, IMP => ADP,ATP (M00049)
* Guanine ribonucleotide biosynthesis, IMP => GDP,GTP (M00050)
* Deoxyribonucleotide biosynthesis, ADP/GDP/CDP/UDP => dATP/dGTP/dCTP/dUTP (M00053)
* PRPP biosynthesis, ribose-5P => PRPP (M00005)
* Guanine ribonucleotide degradation, GMP => Urate (M00959)
* Adenine ribonucleotide degradation, AMP => Urate (M00958)
